Organism: Suricata suricatta. Proteins placed by automatic annotation (unreviewed entries).

Member: ceramide glucosyltransferase (EC 2.4.1.80). Genes: UGCG (A0A673V567)
  an N-acylsphing-4-enine + UDP-alpha-D-glucose = a beta-D-glucosyl-(1<->1')-N-acylsphing-4-enine + UDP + H(+) [RHEA:12088]
  UDP-alpha-D-xylose + an N-acylsphing-4-enine = a beta-D-xylosyl-(1<->1')-N-acylsphing-4-enine + UDP + H(+) [RHEA:70243]
  N-(9Z-octadecenoyl)-sphing-4-enine + UDP-alpha-D-xylose = beta-D-xylosyl-(1<->1')-N-(9Z-octadecenoyl)-sphing-4-enine + UDP + H(+) [RHEA:70247]
Member: ceramide glucosyltransferase (EC 2.4.1.80). Genes: UGCG (A0A673UTC9)
  an N-acylsphing-4-enine + UDP-alpha-D-glucose = a beta-D-glucosyl-(1<->1')-N-acylsphing-4-enine + UDP + H(+) [RHEA:12088]
  N-(9Z-octadecenoyl)-sphing-4-enine + UDP-alpha-D-xylose = beta-D-xylosyl-(1<->1')-N-(9Z-octadecenoyl)-sphing-4-enine + UDP + H(+) [RHEA:70247]
  UDP-alpha-D-xylose + an N-acylsphing-4-enine = a beta-D-xylosyl-(1<->1')-N-acylsphing-4-enine + UDP + H(+) [RHEA:70243]
Member: sphingomyelin phosphodiesterase (EC 3.1.4.12). Genes: SMPD3 (A0A673U134)
  a sphingomyelin + H2O = phosphocholine + an N-acylsphing-4-enine + H(+) [RHEA:19253]
  an N-(acyl)-sphingosylphosphocholine + H2O = an N-acyl-sphingoid base + phosphocholine + H(+) [RHEA:45300]
  1-O-octadecyl-sn-glycero-3-phosphocholine + H2O = 1-O-octadecyl-sn-glycerol + phosphocholine + H(+) [RHEA:39923]
  a sphingosylphosphocholine + H2O = a sphingoid base + phosphocholine + H(+) [RHEA:45296]
  1-hexadecanoyl-sn-glycero-3-phosphocholine + H2O = 1-hexadecanoyl-sn-glycerol + phosphocholine + H(+) [RHEA:41119]
  N-(hexadecanoyl)-sphing-4-enine-1-phosphocholine + H2O = N-hexadecanoylsphing-4-enine + phosphocholine + H(+) [RHEA:45644]
  N-(tetracosanoyl)-sphing-4-enine-1-phosphocholine + H2O = N-tetracosanoyl-sphing-4-enine + phosphocholine + H(+) [RHEA:45324]
  N-(15Z-tetracosenoyl)sphing-4-enine-1-phosphocholine + H2O = N-(15Z-tetracosenoyl)-sphing-4-enine + phosphocholine + H(+) [RHEA:45320]
Member: ceramidase (EC 3.5.1.23). Genes: ACER1 (A0A673TBF3), ACER2 (A0A673TC62), ACER3 (A0A673TGX4)
  an N-acylsphing-4-enine + H2O = sphing-4-enine + a fatty acid [RHEA:20856]
  N-(9Z-octadecenoyl)-sphing-4-enine + H2O = sphing-4-enine + (9Z)-octadecenoate [RHEA:41299]
  an N-acylsphinganine + H2O = sphinganine + a fatty acid [RHEA:33551]
Member: sphingosine N-acyltransferase (EC 2.3.1.24). Genes: CERS2 (A0A673TFR9)
  sphing-4-enine + a fatty acyl-CoA = an N-acylsphing-4-enine + CoA + H(+) [RHEA:23768]
  sphinganine + octadecanoyl-CoA = N-(octadecanoyl)-sphinganine + CoA + H(+) [RHEA:36547]
  hexacosanoyl-CoA + sphinganine = N-hexacosanoylsphinganine + CoA + H(+) [RHEA:33351]
  eicosanoyl-CoA + sphinganine = N-eicosanoylsphinganine + CoA + H(+) [RHEA:36555]
  tetracosanoyl-CoA + sphinganine = N-tetracosanoylsphinganine + CoA + H(+) [RHEA:33591]
  docosanoyl-CoA + sphinganine = N-docosanoylsphinganine + CoA + H(+) [RHEA:36535]
  sphing-4-enine + octadecanoyl-CoA = N-octadecanoylsphing-4-enine + CoA + H(+) [RHEA:36691]
Member: sphingosine N-acyltransferase (EC 2.3.1.24). Genes: CERS6 (A0A673U9I3), CERS3 (A0A673VAA0)
  sphing-4-enine + a fatty acyl-CoA = an N-acylsphing-4-enine + CoA + H(+) [RHEA:23768]
  sphinganine + octadecanoyl-CoA = N-(octadecanoyl)-sphinganine + CoA + H(+) [RHEA:36547]
  hexacosanoyl-CoA + sphinganine = N-hexacosanoylsphinganine + CoA + H(+) [RHEA:33351]
  eicosanoyl-CoA + sphinganine = N-eicosanoylsphinganine + CoA + H(+) [RHEA:36555]
  docosanoyl-CoA + sphinganine = N-docosanoylsphinganine + CoA + H(+) [RHEA:36535]
  tetracosanoyl-CoA + sphinganine = N-tetracosanoylsphinganine + CoA + H(+) [RHEA:33591]
  sphing-4-enine + octadecanoyl-CoA = N-octadecanoylsphing-4-enine + CoA + H(+) [RHEA:36691]
Member. Genes: CERS1 (A0A673T8A6)
  sphinganine + octadecanoyl-CoA = N-(octadecanoyl)-sphinganine + CoA + H(+) [RHEA:36547]
Member: sphingosine N-acyltransferase (EC 2.3.1.24). Genes: CERS5 (A0A673TZ87)
  sphinganine + octadecanoyl-CoA = N-(octadecanoyl)-sphinganine + CoA + H(+) [RHEA:36547]
  sphing-4-enine + a fatty acyl-CoA = an N-acylsphing-4-enine + CoA + H(+) [RHEA:23768]
  hexacosanoyl-CoA + sphinganine = N-hexacosanoylsphinganine + CoA + H(+) [RHEA:33351]
  eicosanoyl-CoA + sphinganine = N-eicosanoylsphinganine + CoA + H(+) [RHEA:36555]
  tetracosanoyl-CoA + sphinganine = N-tetracosanoylsphinganine + CoA + H(+) [RHEA:33591]
  docosanoyl-CoA + sphinganine = N-docosanoylsphinganine + CoA + H(+) [RHEA:36535]
  sphing-4-enine + octadecanoyl-CoA = N-octadecanoylsphing-4-enine + CoA + H(+) [RHEA:36691]
Member: sphingosine N-acyltransferase (EC 2.3.1.24). Genes: CERS5 (A0A673TNA3), CERS6 (A0A673UIQ0), CERS4 (A0A673VC72)
  sphinganine + octadecanoyl-CoA = N-(octadecanoyl)-sphinganine + CoA + H(+) [RHEA:36547]
  sphing-4-enine + a fatty acyl-CoA = an N-acylsphing-4-enine + CoA + H(+) [RHEA:23768]
  hexacosanoyl-CoA + sphinganine = N-hexacosanoylsphinganine + CoA + H(+) [RHEA:33351]
  eicosanoyl-CoA + sphinganine = N-eicosanoylsphinganine + CoA + H(+) [RHEA:36555]
  docosanoyl-CoA + sphinganine = N-docosanoylsphinganine + CoA + H(+) [RHEA:36535]
  tetracosanoyl-CoA + sphinganine = N-tetracosanoylsphinganine + CoA + H(+) [RHEA:33591]
  sphing-4-enine + octadecanoyl-CoA = N-octadecanoylsphing-4-enine + CoA + H(+) [RHEA:36691]
Other members. Genes: SPTSSB (A0A673UDM4)

Pathway: sphingolipid metabolism (lipid metabolism) in Suricata suricatta.
